A KEGG organism pathway
Organism: Polypterus senegalus (gray bichir) (Eukaryotes > Animals > Fishes > other Actinopterygii)
The steps and any description are KEGG's general ones. This genome's genes are matched to them by orthology.

Reaction sequence 1:
1. [Protein]-L-serine => (Xyl)1 (Ser)1. UDP-D-xylose + [Protein]-L-serine <=> UDP + G00154 (R05925, EC 2.4.2.26). Catalysed by protein xylosyltransferase: xylt2 (120517674), xylt1 (120543066).
2. (Xyl)1 (Ser)1 => (Gal)1 (Xyl)1 (Ser)1. UDP-D-galactose + G00154 <=> UDP + G00155 (R05926, EC 2.4.1.133). Catalysed by xylosylprotein 4-beta-galactosyltransferase: b4galt7 (120542376).
3. (Gal)1 (Xyl)1 (Ser)1 => (Gal)2 (Xyl)1 (Ser)1. UDP-D-galactose + G00155 <=> UDP + G00156 (R05927, EC 2.4.1.134). Catalysed by galactosylxylosylprotein 3-beta-galactosyltransferase: b3galt6 (120530945).
4. (Gal)2 (Xyl)1 (Ser)1 => (Gal)2 (GlcA)1 (Xyl)1 (Ser)1. UDP-D-glucuronate + G00156 <=> UDP + G00157 (R05928, EC 2.4.1.135). Catalysed by galactosylgalactosylxylosylprotein 3-beta-glucuronosyltransferase 3: b3gat3 (120539226).

Reaction sequence 2:
1. (Gal)2 (GlcA)1 (Xyl)1 (Ser)1 => (Gal)2 (GlcA)1 (GlcNAc)1 (Xyl)1 (Ser)1. UDP-N-acetyl-D-glucosamine + G00157 <=> UDP + G00162 (R05930, EC 2.4.1.223). Catalysed by alpha-1,4-N-acetylglucosaminyltransferase EXTL2: extl2 (120537987); alpha-1,4-N-acetylglucosaminyltransferase EXTL3: extl3 (120516255).
2. (Gal)2 (GlcA)1 (GlcNAc)1 (Xyl)1 (Ser)1 => (Gal)2 (GlcA)2 (GlcNAc)1 (Xyl)1 (Ser)1. UDP-D-glucuronate + G00162 <=> UDP + G00163 (R05935, EC 2.4.1.225). Catalysed by glucuronyl/N-acetylglucosaminyl transferase EXT2: ext2 (120517016).
3. (Gal)2 (GlcA)2 (GlcNAc)1 (Xyl)1 (Ser)1 => (Gal)2 (GlcA)2 (GlcNAc)2 (Xyl)1 (Ser)1. UDP-N-acetyl-D-glucosamine + G00163 <=> UDP + G00164 (R05936, EC 2.4.1.224). Catalysed by alpha-1,4-N-acetylglucosaminyltransferase EXTL3: extl3.

Further reactions:
- G00164 + UDP-D-glucuronate <=> G00165 + UDP (R10138, EC 2.4.1.225). Catalysed by glucuronyl/N-acetylglucosaminyl transferase EXT2: ext2.
- G00165 + UDP-N-acetyl-D-glucosamine <=> G13062 + UDP (R10139, EC 2.4.1.224). Catalysed by glucuronyl/N-acetylglucosaminyl transferase EXT2: ext2.

Other genes on the map:
- 120539750: heparan sulfate glucosamine 3-O-sulfotransferase 1-like [K01024; EC 2.8.2.23]
- 120540151: heparan sulfate glucosamine 3-O-sulfotransferase 1-like [K01024; EC 2.8.2.23]
- 120541503: heparosan-N-sulfate-glucuronate 5-epimerase [K01793; EC 5.1.3.17]
- 120514552: heparan sulfate 2-O-sulfotransferase HS2ST1 [K02513; EC 2.8.2.-]
- hs6st1a (120536018): heparan sulfate 6-O-sulfotransferase HS6ST1 [K02514; EC 2.8.2.-]
- 120543163: heparan sulfate N-deacetylase/N-sulfotransferase NDST1 [K02576; EC 3.5.1.-, 2.8.2.8]
- ndst3 (120533016): heparan sulfate N-deacetylase/N-sulfotransferase NDST4 [K02579; EC 3.5.1.-, 2.8.2.8]
- hs3st2 (120542734): [heparan sulfate]-glucosamine 3-sulfotransferase 2 [K07808; EC 2.8.2.29]
- hs3st3l (120517710): [heparan sulfate]-glucosamine 3-sulfotransferase 3 [K07809; EC 2.8.2.30]
- hs6st2 (120537338): heparan sulfate 6-O-sulfotransferase HS6ST2 [K08102; EC 2.8.2.-]
- hs6st3b (120523800): heparan sulfate 6-O-sulfotransferase HS6ST3 [K08103; EC 2.8.2.-]
- 120525558: [heparan sulfate]-glucosamine 3-sulfotransferase 5 [K08104; EC 2.8.2.23]

Name of this pathway: Glycosaminoglycan biosynthesis - heparan sulfate / heparin - Polypterus senegalus (gray bichir)
KEGG pathway psex00534
Class: Metabolism > Glycan biosynthesis and metabolism

Heparan sulfate (HS) and heparin (Hep) are glycosaminoglycans with repeating disaccharide units that consist of alternating residues of alpha-D-glucosamine (GlcN) and uronic acid, the latter being either beta-D-glucuronic acid (GlcA) or alpha-L-iduronic acid (IdoA). In these sugar residues, sulfation modification may be performed at various positions. Structural studies show that Hep possesses a higher degree of sulfation than HS. The biosynthesis of HS/Hep occurs with the addition of the first GlcNAc residue by EXTL3 glycosyltransferase after completion of tetrasaccharide linkage region attached to serine residue of a core protein. The chain polymeraization is then catalyzed by EXT1 and EXT2 transferases. As the chain polymerizes, HS/Hep undergoes a series of modification reactions including N-deacetylation, N-sulfation, epimerization, and subsequently O-sulfation. As final products of biosynthesis, HS is present in the form of hepran sulfate proteoglycan (HSPG) whereas Hep exists as a sugar chain without a core protein. The proteoglycan families with HS, as well as CS (chondroitin sulfate), DS (dermatan sulfate), and KS (keratan sulfate), are composed of two main types depending on the subcellular locations: cell membrane and extracellular matrix. HS/Hep has been shown to bind to a variety of molecules, such as growth factors, chemokines, morphogens, and extracellular matrix components.

Modules complete in this genome:
- Glycosaminoglycan biosynthesis, linkage tetrasaccharide (M00057)
- Glycosaminoglycan biosynthesis, heparan sulfate backbone (M00059)
